A KEGG organism pathway
Organism: Azospirillum thiophilum (Prokaryotes > Bacteria > Alphaproteobacteria > Azospirillum)
The steps and any description are KEGG's general ones. This genome's genes are matched to them by orthology.

Reactions:
L-4-Hydroxyphenylglycine + L-Arginine + L-Serine => Nocardicin G. 5 ATP + 3 L-4-Hydroxyphenylglycine + L-Arginine + L-Serine + H2O <=> 5 AMP + 5 Diphosphate + Nocardicin G + L-4-Hydroxyphenylglycyl-L-arginine (R10880). Catalysed by MbtH protein: AL072_22300.
L-Aspartate => 4-Phospho-L-aspartate. ATP + L-Aspartate <=> ADP + 4-Phospho-L-aspartate (R00480, EC 2.7.2.4). Catalysed by aspartate kinase: AL072_03660.
Sulfate => Adenylyl sulfate. ATP + Sulfate <=> Diphosphate + Adenylyl sulfate (R00529, EC 2.7.7.4). Catalysed by bifunctional enzyme CysN/CysC: AL072_00180, AL072_32475; sulfate adenylyltransferase subunit 2: AL072_00175, AL072_32470.
Pyruvate + L-Aspartate 4-semialdehyde => (2S,4S)-4-Hydroxy-2,3,4,5-tetrahydrodipicolinate. L-Aspartate 4-semialdehyde + Pyruvate <=> (2S,4S)-4-Hydroxy-2,3,4,5-tetrahydrodipicolinate + H2O (R10147, EC 4.3.3.7). Catalysed by 4-hydroxy-tetrahydrodipicolinate synthase: AL072_11660, AL072_16905, AL072_26105.
(2S,4S)-4-Hydroxy-2,3,4,5-tetrahydrodipicolinate => 2,3,4,5-Tetrahydrodipicolinate. 2,3,4,5-Tetrahydrodipicolinate + NAD+ + H2O <=> (2S,4S)-4-Hydroxy-2,3,4,5-tetrahydrodipicolinate + NADH + H+ (R04198, EC 1.17.1.8). Catalysed by 4-hydroxy-tetrahydrodipicolinate reductase: AL072_23555.
(2S,4S)-4-Hydroxy-2,3,4,5-tetrahydrodipicolinate => 2,3,4,5-Tetrahydrodipicolinate. 2,3,4,5-Tetrahydrodipicolinate + NADP+ + H2O <=> (2S,4S)-4-Hydroxy-2,3,4,5-tetrahydrodipicolinate + NADPH + H+ (R04199, EC 1.17.1.8). Catalysed by 4-hydroxy-tetrahydrodipicolinate reductase: AL072_23555.
(S)-4-Hydroxymandelate => 4-Hydroxyphenylglyoxylate. (S)-4-Hydroxymandelate + Oxygen <=> 4-Hydroxyphenylglyoxylate + Hydrogen peroxide (R06633, EC 1.1.3.46). Catalysed by 4-hydroxymandelate oxidase: AL072_18250.

Other genes on the map:
AL072_06965: aspartate-semialdehyde dehydrogenase [K00133; EC 1.2.1.11]
AL072_11790: aspartate-semialdehyde dehydrogenase [K00133; EC 1.2.1.11]

This pathway is Monobactam biosynthesis - Azospirillum thiophilum.
KEGG pathway ati00261
Class: Metabolism > Biosynthesis of other secondary metabolites

Monobactams are beta-lactam antibiotics containing a monocyclic beta-lactam nucleus, which is structurally different from penicillin and cephalosporin core structures with another fused ring. This diagram shows biosynthesis of nocardicin A, a naturally occurring monobactam, via the pentapeptide formed by condensation of L-4-hydroxyphenylglycine (L-pHPG), L-arginine and L-serine. Other naturally occurring monobactams are also shown but the biosynthetic pathway is not yet fully characterized. Sulfazecin and other 3-aminomonobactamic acid derivatives are derived from serine or threonine, and tabtoxinine-beta-lactam is a phytotoxin. Aztreonam, a synthetic monobactam originally isolated as SQ 26,180 from Chromobacterium violaceum, is the first clinically used monobactam.
